A KEGG organism pathway
Organism: Streptomyces actuosus (Prokaryotes > Bacteria > Actinomycetota > Streptomyces)
Projected from a reference pathway through KEGG orthologs, so not all of it need apply to this organism.
Only part of this genome's gene assignments is listed here.

Reaction sequence 1 (genes listed for only part of it):
1. L-Lysine => 5-Aminopentanamide. L-Lysine + Oxygen <=> 5-Aminopentanamide + CO2 + H2O (R00449, EC 1.13.12.2). Catalysed by lysine 2-monooxygenase: DMT42_06215.
2. 5-Aminopentanamide => 5-Aminopentanoate. 5-Aminopentanamide + H2O <=> 5-Aminopentanoate + Ammonia (R02273, EC 3.5.1.30). Catalysed by 5-aminopentanamidase: DMT42_06220.
3. 5-Aminopentanoate <=> 5-Oxopentanoate. 5-Aminopentanoate + 2-Oxoglutarate <=> 5-Oxopentanoate + L-Glutamate (R02274, EC 2.6.1.48). Catalysed by 4-aminobutyrate aminotransferase / (S)-3-amino-2-methylpropionate transaminase / 5-aminovalerate transaminase: gabT (DMT42_28275).
4. 5-Oxopentanoate <=> Glutarate. 5-Oxopentanoate + NAD+ + H2O <=> Glutarate + NADH + H+ (R02401, EC 1.2.1.20). Catalysed by succinate-semialdehyde dehydrogenase / glutarate-semialdehyde dehydrogenase: DMT42_05060, gabD2 (DMT42_23710).
5. Glutarate + 2-Oxoglutarate => (S)-2-Hydroxyglutarate + Succinate. Reaction R12216.
6. (S)-2-Hydroxyglutarate => 2-Oxoglutarate. (S)-2-Hydroxyglutarate + Quinone <=> 2-Oxoglutarate + Hydroquinone (R12217, EC 1.1.5.13). Catalysed by (S)-2-hydroxyglutarate dehydrogenase: DMT42_18540.
7. From the product of step 4: Glutarate => Glutaryl-CoA. Reaction R13035.
8. Glutaryl-CoA => Crotonoyl-CoA. Glutaryl-CoA + Electron-transferring flavoprotein <=> Crotonoyl-CoA + Reduced electron-transferring flavoprotein + CO2 (R02488, EC 1.3.8.6). Catalysed by glutaryl-CoA dehydrogenase: DMT42_07875.
9. Crotonoyl-CoA => (S)-3-Hydroxybutanoyl-CoA. (S)-3-Hydroxybutanoyl-CoA <=> Crotonoyl-CoA + H2O (R03026, EC 4.2.1.17). Catalysed by enoyl-CoA hydratase: DMT42_27145; 3-hydroxyacyl-CoA dehydrogenase / enoyl-CoA hydratase / 3-hydroxybutyryl-CoA epimerase: DMT42_32335.
10. (S)-3-Hydroxybutanoyl-CoA <=> Acetoacetyl-CoA. (S)-3-Hydroxybutanoyl-CoA + NAD+ <=> Acetoacetyl-CoA + NADH + H+ (R01975, EC 1.1.1.35). Catalysed by 3-hydroxyacyl-CoA dehydrogenase / enoyl-CoA hydratase / 3-hydroxybutyryl-CoA epimerase: DMT42_32335.
11. Acetoacetyl-CoA => Acetyl-CoA. 2 Acetyl-CoA <=> CoA + Acetoacetyl-CoA (R00238, EC 2.3.1.9). Catalysed by acetyl-CoA C-acetyltransferase: DMT42_16170, DMT42_26780, DMT42_32330.

Further reactions:
* Enzyme N6-(dihydrolipoyl)lysine => Enzyme N6-(lipoyl)lysine. Enzyme N6-(dihydrolipoyl)lysine + NAD+ <=> Enzyme N6-(lipoyl)lysine + NADH + H+ (R07618, EC 1.8.1.4). Catalysed by dihydrolipoyl dehydrogenase: lpdA (DMT42_10975), lpdA (DMT42_29925), lpdA (DMT42_31140).
* 4-Trimethylammoniobutanal => 4-Trimethylammoniobutanoate. 4-Trimethylammoniobutanal + NAD+ + H2O <=> 4-Trimethylammoniobutanoate + NADH + H+ (R03283, EC 1.2.1.3). Catalysed by aldehyde dehydrogenase (NAD+): DMT42_02990, DMT42_07615, DMT42_21690, DMT42_24460.

The pathway described above: Lysine degradation - Streptomyces actuosus
KEGG pathway sact00310
Class: Metabolism > Amino acid metabolism
